Pathway: Nitrogen metabolism - Pseudoduganella albidiflava
KEGG pathway mali00910
Organism: Pseudoduganella albidiflava (Prokaryotes > Bacteria > Betaproteobacteria > Pseudoduganella)
Genes are placed on KEGG's reference pathway by orthology. The organism may not use every step.
Only part of this genome's gene assignments is listed here.
Class: Metabolism > Energy metabolism

[Assimilatory nitrate reduction, nitrate => ammonia (module M00531, complete in this genome)]
1. Nitrate <=> Nitrite. Nitrite + Acceptor + H2O <=> Nitrate + Reduced acceptor (R00798, EC 1.7.99.-). Catalysed by nitrate reductase / nitrite oxidoreductase, alpha subunit: EYF70_12025; nitrate reductase / nitrite oxidoreductase, beta subunit: narH (EYF70_12030); nitrate reductase gamma subunit: narI (EYF70_12040).
2. Nitrite => Ammonia. Ammonia + 3 NAD+ + 2 H2O <=> Nitrite + 3 NADH + 3 H+ (R00787, EC 1.7.1.15, 1.7.1.4). Catalysed by nitrite reductase (NADH) large subunit: nirB (EYF70_00820); nitrite reductase (NADH) small subunit: nirD (EYF70_00825); nitrite reductase [NAD(P)H] small subunit: nirD (EYF70_02730). Alternatively: Ammonia + 3 NADP+ + 2 H2O <=> Nitrite + 3 NADPH + 3 H+ (R00789, EC 1.7.1.4). Catalysed by nitrite reductase [NAD(P)H] small subunit: nirD.

[Further reactions]
  Nitrate => Nitrite. Nitrate + Hydroquinone <=> Nitrite + Quinone + H2O (R09497, EC 1.7.5.1). Catalysed by nitrate reductase / nitrite oxidoreductase, alpha subunit: EYF70_12025; nitrate reductase / nitrite oxidoreductase, beta subunit: narH; nitrate reductase gamma subunit: narI.
  Ammonia => L-Glutamine. ATP + L-Glutamate + Ammonia <=> ADP + Orthophosphate + L-Glutamine (R00253, EC 6.3.1.2). Catalysed by glutamine synthetase: EYF70_00860.
  L-Glutamate <=> Ammonia. L-Glutamate + NAD+ + H2O <=> 2-Oxoglutarate + Ammonia + NADH + H+ (R00243, EC 1.4.1.2, 1.4.1.3). Catalysed by glutamate dehydrogenase (NAD(P)+): EYF70_17925; glutamate dehydrogenase: EYF70_00025.
  L-Glutamate <=> Ammonia. L-Glutamate + NADP+ + H2O <=> 2-Oxoglutarate + Ammonia + NADPH + H+ (R00248, EC 1.4.1.13, 1.4.1.3, 1.4.1.4). Catalysed by glutamate dehydrogenase (NAD(P)+): EYF70_17925; glutamate dehydrogenase (NADP+): EYF70_25165; glutamate synthase (NADPH) large chain: EYF70_29795; glutamate synthase (NADPH) small chain: EYF70_29800.
  L-Glutamine => L-Glutamate. 2 L-Glutamate + NADP+ <=> L-Glutamine + 2-Oxoglutarate + NADPH + H+ (R00114, EC 1.4.1.13). Catalysed by glutamate synthase (NADPH) large chain: EYF70_29795; glutamate synthase (NADPH) small chain: EYF70_29800.
  HCO3- + Cyanate => Carbamate. Cyanate + H+ + HCO3- <=> CO2 + Carbamate (R03546, EC 4.2.1.104). Catalysed by cyanate lyase: cynS (EYF70_18210).

[Other genes on the map]
  EYF70_00815: MFS transporter [K02575]
  EYF70_12010: NarK/NasA family nitrate transporter [K02575]
  EYF70_12015: NarK family nitrate/nitrite MFS transporter [K02575]

[Modules complete in this genome]
  Assimilatory nitrate reduction, nitrate => ammonia (M00531)
  Dissimilatory nitrate reduction, nitrate => ammonia (M00530)
